Gut microbiome atlas model msp_1207, a genome-scale metabolic model of unclassified Bacteroides (metagenomic species pangenome msp_1207): subsystems with one or two reactions
The model file names no subsystems; reactions are grouped by the subsystem or pathway that their identifiers have in BiGG, VMH, KEGG or MetaCyc, so a group may be only a fragment of its pathway.

- H2O + PPi => 2 Phosphate + 2 H+ in the cytosol. Pyrophosphate phosphohydrolase (EC 3.6.1.1), no gene assigned.
Subsystem: (aminomethyl)phosphonate degradation

- 2 Putrescine <=> NH3 + Homospermidine in the cytosol. Putrescine:putrescine 4-aminobutyltransferase (ammonia-forming) (EC 2.5.1.44), no gene assigned.
Subsystem: Tropane, piperidine and pyridine alkaloid biosynthesis

- NAD + CoA + Pyruvate => NADH + CO2 + Acetyl-CoA in the cytosol. pyruvate:NAD+ 2-oxidoreductase (CoA-acetylating) (EC 1.2.4.1, 1.8.1.4, 2.3.1.12, 1.2.1.51), no gene assigned.
Subsystem: pyruvate fermentation to acetate and lactate I

- Phosphate + Acetyl-CoA + H+ <=> CoA + Acetylphosphate in the cytosol. Acetyl-CoA:orthophosphate acetyltransferase (EC 2.3.1.8), no gene assigned.
- ADP + Acetylphosphate => ATP + Acetate + H+ in the cytosol. ATP:acetate phosphotransferase (EC 2.7.2.1, 2.7.2.15), no gene assigned.
Subsystem: Taurine and hypotaurine metabolism

- 2 O2- => O2 + H2O2 in the cytosol. Superoxide:superoxide oxidoreductase (EC 1.15.1.1), no gene assigned.
Subsystem: superoxide radicals degradation

- H2O + Glucose-1-phosphate => Phosphate + D-Glucose + H+ in the cytosol. D-Glucose-1-phosphate phosphohydrolase (EC 3.1.3.10), no gene assigned.
Subsystem: glucose and glucose-1-phosphate degradation

- H2O + GTP => Formate + H+ + 7,8-Dihydroneopterin 3'-triphosphate in the cytosol. GTP 7,8-8,9-dihydrolase (EC 3.5.4.16), no gene assigned.
Subsystem: superpathway of chorismate metabolism

- MTTL + O-Acetyl-L-homoserine => Acetate + L-Methionine + H+ in the cytosol. O-Acetyl-L-homoserine acetate-lyase (adding methanethiol) (EC 2.5.1.49, 4.2.99.10), no gene assigned.
Subsystem: S-methyl-5-thio-alpha-D-ribose 1-phosphate degradation II

- ATP + CoA + H+ + Propionate => PPi + AMP + Propionyl-CoA in the cytosol. Propanoate:CoA ligase (AMP-forming) (EC 6.2.1.17, 6.2.1.1), no gene assigned.
Subsystem: beta-alanine biosynthesis II

- Phosphoenolpyruvate + Glycerone => Pyruvate + Glycerone-phosphate in the cytosol. Phosphoenolpyruvate:glycerone phosphotransferase (EC 2.7.1.121), no gene assigned.
Subsystem: glycerol degradation V

- H2O + Choline sulfate => Sulfate + H+ + Choline in the cytosol. Choline sulfate sulfohydrolase (EC 3.1.6.6), no gene assigned.
Subsystem: choline-O-sulfate degradation

- D-fructose-6-phosphate + Glyceraldehyde3-phosphate <=> D-Xylulose5-phosphate + D-Erythrose4-phosphate in the cytosol. D-Fructose 6-phosphate:D-glyceraldehyde-3-phosphate glycolaldehyde (EC 2.2.1.1), no gene assigned.
Subsystem: Carbon fixation in photosynthetic organisms

- H2O + 3-Fumarylpyruvate => Pyruvate + H+ + Fumarate in the cytosol. 3-Fumarylpyruvate acylhydrolase (EC 3.7.1.5), no gene assigned.
- ATP + CoA + H+ + 4-Hydroxyphenylacetate => PPi + AMP + 4-Hydroxyphenylacetyl-CoA in the cytosol. 4-Hydroxyphenylacetate:CoA ligase (AMP-forming) (EC 6.2.1.30, 6.2.1.-), no gene assigned.
Subsystem: Tyrosine metabolism

- H2O + Inositol 1-phosphate => Phosphate + H+ + L-Inositol in the cytosol. myo-Inositol 1-phosphate phosphahydrolase (EC 3.1.3.25), no gene assigned.
- H2O + Inositol 4-phosphate => Phosphate + H+ + L-Inositol in the cytosol. myo-Inositol 4-phosphate phosphahydrolase (EC 3.1.3.25), no gene assigned.
Subsystem: Inositol phosphate metabolism

- HMG-CoA <=> Acetyl-CoA + Acetoacetate in the cytosol. (S)-3-Hydroxy-3-methylglutaryl-CoA acetoacetate-lyase (EC 4.1.3.4), no gene assigned.
Subsystem: Synthesis and degradation of ketone bodies

- D-Arabinose5-phosphate <=> D-Ribulose5-phosphate in the cytosol. D-Arabinose-5-phosphate ketol-isomerase (EC 5.3.1.13), no gene assigned.
Subsystem: superpathway of (Kdo)2-lipid A biosynthesis

- D-Arabinose <=> D-Ribulose in the cytosol. D-Arabinose ketol-isomerase (EC 5.3.1.3), no gene assigned.
Subsystem: D-arabinose degradation II

- NADH + H+ + 5-Dehydrogluconate => NAD + GLCN in the cytosol. D-Gluconate:NAD+ 5-oxidoreductase (EC 1.1.1.69), no gene assigned.
- NADPH + H+ + 5-Dehydrogluconate => NADP + GLCN in the cytosol. D-Gluconate:NADP+ 5-oxidoreductase (EC 1.1.1.69), no gene assigned.
Subsystem: L-idonate degradation

- ATP + Sedoheptulose7-phosphate => ADP + Sedoheptulose 1,7-bisphosphate in the cytosol. ATP:Sedoheptulose 7-phosphate 1-phosphotransferase (EC 2.7.1.11), no gene assigned.
Subsystem: sedoheptulose bisphosphate bypass

- Putrescine + Spermidine <=> 1,3-Propanediamine + Homospermidine in the cytosol. Spermidine:putrescine 4-aminobutyltransferase (EC 2.5.1.45, 2.5.1.44), no gene assigned.
Subsystem: homospermidine biosynthesis

- NADPH + H+ + Acetoacetyl-CoA => NADP + (S)-3-Hydroxybutyryl-CoA in the cytosol. (S)-3-Hydroxybutanoyl-CoA:NADP+ oxidoreductase (EC 1.1.1.157), no gene assigned.
- H+ + 4-Carboxymuconolactone <=> CO2 + 3-oxoadipate-enol-lactone in the cytosol. 4-Carboxymuconolactone carboxy-lyase (EC 4.1.1.44), no gene assigned.
Subsystem: Benzoate degradation

- Pyruvate + L-Aspartate4-semialdehyde => 2 H2O + H+ + Dihydrodipicolinate in the cytosol. L-Aspartate-4-semialdehyde hydro-lyase (adding pyruvate and (EC 4.2.1.52), no gene assigned.
Subsystem: L-lysine biosynthesis I

- 2 H2O + 3-Indoleacetonitrile <=> NH3 + Indoleacetate in the cytosol. 3-Indoleacetonitrile aminohydrolase (EC 3.5.5.1), no gene assigned.
Subsystem: Tryptophan metabolism

- Glycine + 4-Trimethylammoniobutanal <=> 3-Hydroxy-N6,N6,N6-trimethyl-L-lysine in the cytosol. 5,10-Methylenetetrahydrofolate:glycine hydroxymethyltransferase (EC 2.1.2.1, 4.1.2.-), no gene assigned.
- D-Lysine + 2-Oxo acid <=> H+ + 2-Oxo-6-aminocaproate + D-Amino acid in the cytosol. D-Lysine:2-oxocarboxylate aminotransferase (EC 2.6.1.21), no gene assigned.
Subsystem: Lysine degradation

- H2O + 3-Ketolactose => beta-D-Glucose + 3-Keto-beta-D-galactose in the cytosol. 3-Ketolactose galactohydrolase (EC 3.2.1.23), no gene assigned.
Subsystem: lactose degradation II

- H2O + Selenocystathionine => NH3 + Pyruvate + Selenohomocysteine in the cytosol. Selenocystathionine L-homocysteine-lyase (deaminating) (EC 4.4.1.8), no gene assigned.
- 3 NADPH + 3 H+ + Selenite => 3 H2O + 3 NADP + Selenide in the cytosol. Hydrogen selenide:NADP+ oxidoreductase (EC 1.8.1.-), no gene assigned.
Subsystem: Selenocompound metabolism

- UDP-N-acetyl-D-mannosamine + Undecaprenyl diphospho N-acetyl-glucosamine <=> UDP + N-Acetyl-beta-D-mannosaminyl-1,4-N-acetyl-D- glucosaminyldiphosphoundecaprenol in the cytosol. UDP-N-acetyl-D-mannosamine:N-acetyl-beta-D- (EC 2.4.1.187), no gene assigned.
Subsystem: poly(ribitol phosphate) wall teichoic acid biosynthesis I (B. subtilis)

- NADPH + H+ + Acetoacetyl-CoA => NADP + 3-Hydroxybutanoyl-CoA in the cytosol. (S)-3-Hydroxybutanoyl-CoA:NADP+ oxidoreductase (EC 1.1.1.157), no gene assigned.
Subsystem: acetyl-CoA fermentation to butanoate II

- NADH + FMN + H+ => NAD + FMNH2 in the cytosol. FMNH2:NAD+ oxidoreductase (EC 1.5.1.29), no gene assigned.
- NADPH + FMN + H+ => NADP + FMNH2 in the cytosol. FMNH2:NADP+ oxidoreductase (EC 1.5.1.29), no gene assigned.
Subsystem: Butirosin and neomycin biosynthesis

- NADPH + H+ + 2'-Hydroformononetin <=> NADP + Vestitone in the cytosol. vestitone:NADP+ oxidoreductase (EC 1.3.1.45), no gene assigned.
Subsystem: Isoflavonoid biosynthesis

- ribose-5-phosphate + Aminofructose 6-phosphate => Sedoheptulose7-phosphate + Iminoerythrose 4-phosphate in the cytosol. sedoheptulose-7-phosphate:D-glyceraldehyde-3-phosphate (EC 2.2.1.1), no gene assigned.
Subsystem: Biosynthesis of ansamycins

- GDP-4-dehydro-D-rhamnose <=> GDP-4-keto-6-L-deoxygalactose in the cytosol. rxn04865 (EC 1.1.1.271), no gene assigned.
Subsystem: colanic acid building blocks biosynthesis

- S-Adenosyl-homocysteine + H+ + Precorrin 2 => S-Adenosyl-L-methionine + Precorrin 1 in the cytosol. S-adenosyl-L-methionine:precorrin-1 C-methyltransferase (EC 2.1.1.107), no gene assigned.
- S-Adenosyl-homocysteine + H+ + Precorrin 1 => S-Adenosyl-L-methionine + UroporphyrinogenIII in the cytosol. S-adenosyl-L-methionine:uroporphyrinogen-III C-methyltransferase (EC 2.1.1.107), no gene assigned.
Subsystem: adenosylcobalamin biosynthesis II (aerobic)

- NAD + Tetrahydropteridine => NADH + H+ + Dihydropteridine in the cytosol. 5,6,7,8-tetrahydropteridine:NADH+ oxidoreductase (EC 1.5.1.34), no gene assigned.
- NADP + Tetrahydropteridine => NADPH + H+ + Dihydropteridine in the cytosol. 5,6,7,8-tetrahydropteridine:NADPH+ oxidoreductase (EC 1.5.1.34), no gene assigned.
Subsystem: tetrahydropteridine recycling

- ATP + CoA + H+ + Myristic acid => PPi + AMP + Myristoyl-CoA in the cytosol. fatty-acid--CoA ligase (tetradecanoate) (EC 6.2.1.3), no gene assigned.
Subsystem: long-chain fatty acid activation

- GDP-mannose + Dolichyl phosphate <=> GDP + Dolichyl phosphate D-mannose in the cytosol. GDPmannose:dolichyl-phosphate O-beta-D-mannosyltransferase (EC 2.4.1.83), no gene assigned.
Subsystem: N-Glycan biosynthesis

- S-Ribosylhomocysteine => Homocysteine + 4-5-dihydroxy-2-3-pentanedione in the cytosol. S-(5-deoxy-D-ribos-5-yl)-L-homocysteine homocysteine-lyase (EC 4.4.1.21), no gene assigned.
Subsystem: S-adenosyl-L-methionine cycle I

- D-Ornithine + 2-Oxo acid <=> H+ + 2-Oxo-5-aminovalerate + D-Amino acid in the cytosol. D-Ornithine:2-oxoglutarate aminotransferase (EC 2.6.1.21), no gene assigned.
- D-Arginine + 2-Oxo acid <=> H+ + 2-Oxo-5-guanidinopentanoate + D-Amino acid in the cytosol. D-Arginine:2-oxoglutarate aminotransferase (EC 2.6.1.21), no gene assigned.
Subsystem: D-Arginine and D-ornithine metabolism

- Acyl-CoA + 1-Alkyl-sn-glycero-3-phosphate => CoA + 2-Acyl-1-alkyl-sn-glycero-3-phosphate in the cytosol. Acetyl-CoA:1-alkyl-sn-glycero-3-phosphate 2-O-acetyltransferase (EC 2.3.1.51), no gene assigned.
Subsystem: Ether lipid metabolism

- H2O + GM2 => N-Acetyl-D-chondrosamine + GM3 in the cytosol. N-Acetyl-D-galactosaminyl-(N-acetylneuraminyl)-D-galactosyl-D- (EC 3.2.1.52), no gene assigned.
Subsystem: Glycosphingolipid biosynthesis - ganglio series

- 2 ATP + NH3 + H2CO3 => 2 ADP + Phosphate + H+ + Carbamoylphosphate in the cytosol. rxn07456 (EC 6.3.5.5), no gene assigned.
Subsystem: UREA CYCLE

- H2O + Ala-Ala <=> 2 D-Alanine in the cytosol. D-Ala-D-Ala dipeptidase (EC 3.4.13.22, 3.4.17.14), no gene assigned.
Subsystem: vancomycin resistance I

- H2O + L-Galactose 1-phosphate => Phosphate + H+ + L-Galactose in the cytosol. rxn07489 (EC 3.1.3.-), no gene assigned.
- NAD + L-Galactose <=> NADH + H+ + L-Galactono-1,4-lactone in the cytosol. rxn07490 (EC 1.1.1.122), no gene assigned.
Subsystem: Ascorbate and aldarate metabolism

- NADPH + H+ + 3-Oxostearoyl-CoA => NADP + 3-Hydroxystearoyl-CoA in the cytosol. rxn07573 (EC 1.1.1.-), no gene assigned.
Subsystem: Biosynthesis of unsaturated fatty acids

- NH3 + PACT => 2 H2O + H+ + Benzyl cyanide in the cytosol. phenylacetonitrile aminohydrolase (EC 3.5.5.1), no gene assigned.
Subsystem: Styrene degradation

- NAD + CoA + 2-Oxoglutarate => NADH + CO2 + Succinyl-CoA in the cytosol. 2-Oxogluterate dehydrogenase (EC 1.2.4.2, 1.8.1.4, 2.3.1.61), no gene assigned.
Subsystem: superpathway of cytosolic glycolysis (plants), pyruvate dehydrogenase and TCA cycle

- NADH + H+ + (2E)-Hexadecenoyl-[acp] => NAD + Palmitoyl-ACP in the cytosol. enoyl-[acyl-carrier-protein] reductase (NADH) (n-C16:0) (EC 1.3.1.9), no gene assigned.
- H2O + Palmitoyl-ACP => H+ + Palmitate + ACP in the cytosol. fatty-acyl-ACP hydrolase (EC 3.1.2.14), no gene assigned.
Subsystem: superpathway of fatty acid biosynthesis II (plant)

- NADPH + H+ + (2E)-Hexadecenoyl-[acp] => NADP + Palmitoyl-ACP in the cytosol. enoyl-[acyl-carrier-protein] reductase (NADPH) (n-C16:0) (EC 1.3.1.10), no gene assigned.
Subsystem: palmitate biosynthesis I (animals and fungi)

- Acetyl-CoA + Spermidine => CoA + H+ + N1-Acetylspermidine in the cytosol. Spermidine acetyltransferase (EC 2.3.1.57), no gene assigned.
Subsystem: spermine and spermidine degradation I

- Glycerol-3-phosphate + strcoa => CoA + 1-octadecanoyl-sn-glycerol 3-phosphate in the cytosol. stearoyl-glycerol-3-phosphate O-acyltransferase (EC 2.3.1.15), no gene assigned.
Subsystem: superpathway of phospholipid biosynthesis I (bacteria)

- H2O + Luteolin 7-O-[beta-D-glucuronosyl-(1->2)-beta-D-glucuronide]-4'-O-beta-D- glucuronide => Glucuronate + Luteolin 7-O-beta-D-diglucuronide in the cytosol. beta-D-glucuronoside glucuronosohydrolase (EC 3.2.1.31), no gene assigned.
Subsystem: Flavone and flavonol biosynthesis

- NADPH + H+ + 1,5-Anhydro-D-fructose => NADP + 1,5-Anhydro-D-mannitol in the cytosol. 1,5-anhydro-D-mannitol:NADP+ oxidoreductase (EC 1.1.1.292), no gene assigned.
Subsystem: 1,5-anhydrofructose degradation

- GSH + Aldophosphamide <=> H2O + 4-Glutathionyl cyclophosphamide in the cytosol. aldophosphamide:glutathione R-transferase (EC 2.5.1.18), no gene assigned.
Subsystem: Drug metabolism - cytochrome P450

- GSH + R-CN <=> H+ + HCN + R-S-Glutathione in the cytosol. Glutathione S-transferase (EC 2.5.1.18), no gene assigned.
Subsystem: Fluorobenzoate degradation

- Acetyl-CoA + Demethylphosphinothricin <=> CoA + N-Adpt in the cytosol. acetyl-CoA:demethylphosphinothricin N-acetyltransferase (EC 2.3.1.-, 2.3.1.183), no gene assigned.
Subsystem: Phosphonate and phosphinate metabolism

- H2O + O2 + S-Sulfanylglutathione => GSH + Sulfite in the cytosol. S-sulfanylglutathione:oxygen oxidoreductase (EC 1.13.11.18), no gene assigned.
Subsystem: sulfide oxidation III (persulfide dioxygenase)

- ADP [cytosol] + Phosphate [cytosol] + 4 H+ [extracellularC] => H2O [cytosol] + ATP [cytosol] + 3 H+ [cytosol]. ATP synthase (four protons for one ATP) (periplasm) (EC 3.6.3.14, 7.1.2.2), no gene assigned.
Subsystem: ATP biosynthesis

- ADP + Phosphate + Isovaleryl-CoA => ATP + CoA + Isovaleric acid in the cytosol. 4-Methyl-2-oxopentanoate:NAD+ oxidoreductase (EC 1.2.1.25), no gene assigned.
Subsystem: L-leucine degradation I